Detoxification

Organism: Digitaria exilis
Source: Plant Reactome R-DEX-9613003

Inferred computationally, by protein orthology, from the curated rice pathway; names of forms and residue numbers follow that pathway's proteins.

Parent pathway: Metabolism and regulation
Child pathways:
- Reactive oxygen species (ROS) homeostasis

Genes (sub-pathways included) (24): Dexi2A01G0000270, Dexi2A01G0018570, Dexi2A01G0036140, Dexi2B01G0000240, Dexi2B01G0017390, Dexi2B01G0034810, Dexi3A01G0018260, Dexi3A01G0027420, Dexi3A01G0031800, Dexi3B01G0018680, Dexi3B01G0028410, Dexi3B01G0033160, Dexi4A01G0002940, Dexi4B01G0003130, Dexi5A01G0014840, Dexi5A01G0026050, Dexi5B01G0015000, Dexi5B01G0026360, Dexi6A01G0020760, Dexi6A01G0021460, Dexi6B01G0019740, Dexi6B01G0020470, Dexi9A01G0038990, Dexi9B01G0037980
Oryza sativa Japonica Group genes: CPK13, CPK5, RBOHE, RBOHF